Organism: Aedes albopictus. Proteins placed by automatic annotation (unreviewed entries).

Other members. Genes: A0A023EUC5

Pathway: phosphatidylcholine biosynthesis (phospholipid metabolism) in Aedes albopictus.
